Organism: Kribbella antiqua. Proteins placed by automatic annotation (unreviewed entries).

Sub-pathway: FMN from riboflavin (ATP route)
Step 1 of 1: riboflavin kinase (EC 2.7.1.26); FAD synthase (EC 2.7.7.2). Genes: EV646_101834 (A0A4R2J5A9)
  riboflavin + ATP = FMN + ADP + H(+) [RHEA:14357]
  FMN + ATP + H(+) = FAD + diphosphate [RHEA:17237]

Pathway: FMN biosynthesis (cofactor biosynthesis) in Kribbella antiqua.
